Arginine and proline metabolism - Luteimonas sp. JM171
KEGG pathway luj00330
Organism: Luteimonas sp. JM171 (Prokaryotes > Bacteria > other Gammaproteobacteria > Luteimonas)
Projected from a reference pathway through KEGG orthologs, so not all of it need apply to this organism.
Only part of this genome's gene assignments is listed here.
Class: Metabolism > Amino acid metabolism

## Reactions
  L-Arginine => Agmatine. L-Arginine <=> Agmatine + CO2 (R00566, EC 4.1.1.19). Catalysed by arginine decarboxylase: BGP89_04175.
  L-Arginine => L-Ornithine. L-Arginine + H2O <=> L-Ornithine + Urea (R00551, EC 3.5.3.1). Catalysed by arginase: BGP89_06695.
